Organism: Pseudothauera lacus. Proteins placed by automatic annotation (unreviewed entries).

Sub-pathway: acetyl-CoA from acetate
Step 1 of 2: acetate kinase (EC 2.7.2.1). Genes: ackA (C8261_11530, A0A2T4IDQ5)
  acetate + ATP = acetyl phosphate + ADP [RHEA:11352]

Pathway: acetyl-CoA biosynthesis (metabolic intermediate biosynthesis) in Pseudothauera lacus.
